Organism: Plasmodium falciparum

Inferred computationally, by protein orthology, from the curated human pathway; names of forms and residue numbers follow that pathway's proteins.

Steps, following the curated links (steps without a link are placed after those that make their inputs):

Step 1. I(1,4,5)P3 is phosphorylated to I(1,3,4,5)P4 by IPMK in the nucleus
Inputs: ATP + IP3
Outputs: ADP + H+ + I(1,3,4,5)P4
Compartment: nucleoplasm
Enzyme or catalyst: IPMK (PF3D7_0514800), inositol-1,4,5-trisphosphate 3-kinase activity (EC 2.7.1.127)
Where:
  IP3 = 1D-myo-inositol 1,4,5-trisphosphate(6-)
  I(1,3,4,5)P4 = 1D-myo-inositol 1,3,4,5-tetrakisphosphate(8-)
Evidence (PubMed): 12223481, 16293229, 12027805
Followed by: step 2

Step 2. I(1,3,4,5)P4 is phosphorylated to I(1,3,4,5,6)P5 by IPMK in the nucleus
Inputs: ATP + I(1,3,4,5)P4
Outputs: I(1,3,4,5,6)P5 + ADP
Compartment: nucleoplasm
Enzyme or catalyst: IPMK (PF3D7_0514800), inositol-1,3,4,5-tetrakisphosphate 6-kinase activity (EC 2.7.1.151)
Where:
  I(1,3,4,5,6)P5 = myo-inositol 1,3,4,5,6-pentakisphosphate(10-)
Evidence (PubMed): 16293229, 12027805
Followed by: step 5

Step 3. I(1,4,5,6)P4 is phosphorylated to I(1,3,4,5,6)P5 by IPMK in the nucleus
Inputs: ATP + I(1,4,5,6)P4
Outputs: I(1,3,4,5,6)P5 + ADP + H+
Compartment: nucleoplasm
Enzyme or catalyst: IPMK (PF3D7_0514800), inositol-1,4,5,6-tetrakisphosphate 3-kinase activity (EC 2.7.1.151)
Where:
  I(1,4,5,6)P4 = 1D-myo-inositol 1,4,5,6-tetrakisphosphate(8-)
Evidence (PubMed): 16293229, 12027805
Followed by: step 5

Step 4. I(1,3,4,6)P4 is phosphorylated to I(1,3,4,5,6)P5 by IPMK in the nucleus
Inputs: ATP + I(1,3,4,6)P4
Outputs: I(1,3,4,5,6)P5 + ADP + H+
Compartment: nucleoplasm
Enzyme or catalyst: IPMK (PF3D7_0514800), inositol-1,3,4,6-tetrakisphosphate 5-kinase activity (EC 2.7.1.140, 2.7.1.151)
Where:
  I(1,3,4,6)P4 = myo-inositol 1,3,4,6-tetrakisphosphate(8-)
Evidence (PubMed): 12223481, 16293229
Followed by: step 5

Step 5. I(1,3,4,5,6)P5 is phosphorylated to 5-PP-IP4 by IP6K1/2 in the nucleus
Inputs: ATP + I(1,3,4,5,6)P5
Outputs: ADP + 5-PP-IP4
Compartment: nucleoplasm
Enzyme or catalyst: IP6K1/2, inositol-1,3,4,5,6-pentakisphosphate kinase activity (EC 2.7.4.21)
Where:
  5-PP-IP4 = 5-diphospho-1D-myo-inositol 1,3,4,6-tetrakisphosphate(11-)
  IP6K1/2 = any of IP6K1 (PF3D7_1316100), IP6K2 (PF3D7_1316100)
Evidence (PubMed): 11502751, 10827188, 18355727
Followed by: step 6

Step 6. 5-PP-IP4 is phosphorylated to 1,5-(PP)2-IP3 by IP6K1/2 in the nucleus
Inputs: ATP + 5-PP-IP4
Outputs: ADP + 1,5-(PP)2-IP3
Compartment: nucleoplasm
Enzyme or catalyst: IP6K1/2, diphosphoinositol tetrakisphosphate kinase activity (EC 2.7.1)
Where:
  1,5-(PP)2-IP3 = 1,5-bis(diphospho)-1D-myo-inositol 3,4,6-trisphosphate
Evidence (PubMed): 11502751, 10827188, 18355727

Step 7. IP6 is phosphorylated to 5-PP-IP5 by IP6K1/2 in the nucleus
Inputs: ATP + IP6
Outputs: 5-PP-IP5 + ADP
Compartment: nucleoplasm
Enzyme or catalyst: IP6K1/2, inositol hexakisphosphate kinase activity
Where:
  IP6 = myo-inositol hexakisphosphate(12-)
  5-PP-IP5 = 5-diphospho-1D-myo-inositol pentakisphosphate(13-)
Evidence (PubMed): 11502751, 18355727, 17412958
Followed by: step 8

Step 8. 5-PP-IP5 is phosphorylated to 5-PPP-IP5 by IP6K1/2 in the nucleus
Inputs: 5-PP-IP5 + ATP
Outputs: ADP + 5-PPP-IP5
Compartment: nucleoplasm
Enzyme or catalyst: IP6K1/2, inositol 5-diphosphate pentakisphosphate 5-kinase activity (EC 2.7.1)
Where:
  5-PPP-IP5 = 5-triphospho-1D-myo-inositol 1,2,3,4,6-pentakisphosphate
Evidence (PubMed): 11502751, 18355727

Step 9. 1-PP-IP5 is phosphorylated to 1,5-(PP)2-IP4 by IP6K1/2 in the nucleus
Inputs: ATP + 1-PP-IP5 + H+
Outputs: ADP + 1,5-(PP)2-IP4
Compartment: nucleoplasm
Enzyme or catalyst: IP6K1/2, diphosphoinositol pentakisphosphate kinase activity
Where:
  1-PP-IP5 = 1-diphospho-1D-myo-inositol 2,3,4,5,6-pentakisphosphate(13-)
  1,5-(PP)2-IP4 = 1,5-bis(diphospho)-1D-myo-inositol 2,3,4,6-tetrakisphosphate(13-)
Evidence (PubMed): 11502751, 17412958

Participating genes (2): PF3D7_0514800, PF3D7_1316100

Name of the pathway: Synthesis of IPs in the nucleus
Reactome R-PFA-1855191; GO: inositol phosphate metabolic process (GO:0043647)

Part of: Inositol phosphate metabolism

Evidence (PubMed): 20359876, 11502751, 17943301, 12223481, 16293229, 10827188, 18355727, 11331907, 16781889, 12027805, 17412958